Glycine biosynthesis in Pseudomonas bijieensis

Class: Amino-acid biosynthesis. Proteins placed by automatic annotation (unreviewed entries).

Sub-pathway: glycine from L-serine
Step 1 of 1: glycine hydroxymethyltransferase (EC 2.1.2.1). Genes: glyA (GN234_20715, A0A6N1CHN8), glyA (GN234_22495, A0A6N1CIR9), glyA (GN234_23545, A0A6N1CJT5)
  (6R)-5,10-methylene-5,6,7,8-tetrahydrofolate + glycine + H2O = (6S)-5,6,7,8-tetrahydrofolate + L-serine [RHEA:15481]
